Pathway: Butanoate metabolism - Campylobacter fetus subsp. venerealis 84-112
KEGG pathway cfz00650
Organism: Campylobacter fetus subsp. venerealis 84-112 (Prokaryotes > Bacteria > Campylobacterota > Campylobacter)
Genes are placed on KEGG's reference pathway by orthology. The organism may not use every step.
Class: Metabolism > Carbohydrate metabolism

[Reactions]
  Succinate semialdehyde => Succinate. Succinate semialdehyde + NAD+ + H2O <=> Succinate + NADH + H+ (R00713, EC 1.2.1.16). Catalysed by succinate-semialdehyde dehydrogenase / glutarate-semialdehyde dehydrogenase: CSG_10750.
  Succinate semialdehyde => Succinate. Succinate semialdehyde + NADP+ + H2O <=> Succinate + NADPH + H+ (R00714, EC 1.2.1.16, 1.2.1.79). Catalysed by succinate-semialdehyde dehydrogenase / glutarate-semialdehyde dehydrogenase: CSG_10750.
  Succinate <=> Fumarate. Quinone + Succinate <=> Hydroquinone + Fumarate (R02164, EC 1.3.5.1). Catalysed by succinate dehydrogenase flavoprotein subunit: CSG_4950; succinate dehydrogenase iron-sulfur subunit: CSG_4940; succinate dehydrogenase subunit C: CSG_4960.
  Pyruvate => (S)-2-Acetolactate. (S)-2-Acetolactate + CO2 <=> 2 Pyruvate (R00226, EC 2.2.1.6). Catalysed by acetolactate synthase I/II/III large subunit: CSG_11740; acetolactate synthase I/III small subunit: CSG_11730.
  Pyruvate => Acetyl-CoA. 2 Reduced ferredoxin + Acetyl-CoA + CO2 + 2 H+ <=> 2 Oxidized ferredoxin + Pyruvate + CoA (R01196, EC 1.2.7.1, 1.2.7.11). Catalysed by 2-oxoglutarate/2-oxoacid ferredoxin oxidoreductase subunit alpha: CSG_10840; 2-oxoglutarate/2-oxoacid ferredoxin oxidoreductase subunit beta: CSG_10850; pyruvate-ferredoxin/flavodoxin oxidoreductase: CSG_4720.

[Compounds on the reference map, across all species]
Pyruvate; Acetyl-CoA; L-Glutamate; 2-Oxoglutarate; Succinate; Succinyl-CoA; Fumarate; Methanol; Butanoyl-CoA; Acetoacetate; Acetone; Succinate semialdehyde; Butanoic acid; Acetoacetyl-CoA; 4-Aminobutanoate; (S)-3-Hydroxy-3-methylglutaryl-CoA; (R)-Malate; Diacetyl; (R)-Acetoin; Crotonoyl-CoA; 4-Hydroxybutanoic acid; (R)-3-Hydroxybutanoate; (S)-3-Hydroxybutanoyl-CoA; Maleic acid; Butanal; (S)-Acetoin; Propan-2-ol; Vinylacetyl-CoA; Glutaconyl-1-CoA; Butanoylphosphate; 2-Hydroxyglutarate; (R,R)-Butane-2,3-diol; (S,S)-Butane-2,3-diol; 2-Hydroxyglutaryl-CoA; (R)-3-Hydroxybutanoyl-CoA; (R)-3-((R)-3-Hydroxybutanoyloxy)butanoate; (S)-2-Acetolactate; 1-Butanol; Poly-beta-hydroxybutyrate; 3-Butynoate; 3-Butyn-1-al; 3-Butyn-1-ol; 4-Hydroxybutyryl-CoA; Methyl acetate; meso-2,3-Butanediol; Propane; Butane

[Related pathways]
  Glycolysis / Gluconeogenesis; Citrate cycle (TCA cycle); Alanine, aspartate and glutamate metabolism; Arginine and proline metabolism; Pyruvate metabolism; Vitamin B6 metabolism
